Organism: Mucilaginibacter gracilis. Proteins placed by automatic annotation (unreviewed entries).

Member: starch synthase (EC 2.4.1.21). Genes: glgA (BDD43_1533, A0A495IXF7)
  [(1->4)-alpha-D-glucosyl](n) + ADP-alpha-D-glucose = [(1->4)-alpha-D-glucosyl](n+1) + ADP + H(+) [RHEA:18189]
Other members. Genes: glgB (BDD43_5459, A0A495J8H7)

Pathway: glycogen biosynthesis (glycan biosynthesis) in Mucilaginibacter gracilis.
